Organism: Dolichospermum compactum NIES-806. Proteins placed by automatic annotation (unreviewed entries).

Sub-pathway: S-methyl-5-thio-alpha-D-ribose 1-phosphate from S-methyl-5'-thioadenosine (phosphorylase route)
Step 1 of 1: S-methyl-5'-thioadenosine phosphorylase (EC 2.4.2.28). Genes: mtnP (NIES806_30310, A0A1Z4V6D5)
  S-methyl-5'-thioadenosine + phosphate = 5-(methylsulfanyl)-alpha-D-ribose 1-phosphate + adenine [RHEA:11852]

Sub-pathway: L-methionine from S-methyl-5-thio-alpha-D-ribose 1-phosphate
Step 1 of 6: S-methyl-5-thioribose-1-phosphate isomerase (EC 5.3.1.23). Genes: mtnA (NIES806_00230, A0A1Z4UXB7)
  5-(methylsulfanyl)-alpha-D-ribose 1-phosphate = 5-(methylsulfanyl)-D-ribulose 1-phosphate [RHEA:19989]

Pathway: L-methionine biosynthesis via salvage pathway (amino-acid biosynthesis) in Dolichospermum compactum NIES-806.
